Longispora fulva JCM 31208
==========================

Carbohydrate-active enzymes of this genome, by CAZy family (locus or protein name [GenBank protein]).
Taxonomy ID: 619741
Lineage: cellular organisms; Bacteria; Bacillati; Actinomycetota; Actinomycetes; Micromonosporales; Micromonosporaceae; Longispora
Glycoside Hydrolases (GH) in 140 proteins; GlycosylTransferases (GT) in 65 proteins; Polysaccharide Lyases (PL) in 2 proteins; Carbohydrate Esterases (CE) in 13 proteins; Auxiliary Activitys (AA) in 1 proteins; Carbohydrate-Binding Modules (CBM) in 126 proteins

GH1 (5): GCM10029949_49280 (fragment) [BGA43395.1]; GCM10029949_49290 (fragment) [BGA43396.1]; GCM10029949_18330 (fragment) [BGA40300.1]; GCM10029949_18320 (fragment) [BGA40299.1]; GCM10029949_20660 [BGA40533.1]
GH2 (4): GCM10029949_43880 [BGA42855.1]; GCM10029949_71430 [BGA45610.1]; GCM10029949_60070 [BGA44474.1]; GCM10029949_48910 [BGA43358.1]
GH3 (3): GCM10029949_21900 [BGA40657.1]; GCM10029949_06120 [BGA39079.1]; GCM10029949_71810 (fragment) [BGA45648.1]
GH4 (1): GCM10029949_77560 [BGA46223.1]
GH5 (3): GCM10029949_49230 (fragment) [BGA43390.1]; GCM10029949_23230 [BGA40790.1]; GCM10029949_22210 [BGA40688.1]
GH8 (1): GCM10029949_42410 (fragment) [BGA42708.1]
GH13 (1): GCM10029949_15000 (GlgB) [BGA39967.1]
GH15 (2): GCM10029949_74020 (OtsB) (fragment) [BGA45869.1]; GCM10029949_74030 (fragment) [BGA45870.1]
GH15+CBM20 (1): GCM10029949_17500 [BGA40217.1]
GH16 (2): GCM10029949_61970 (fragment) [BGA44664.1]; GCM10029949_20940 [BGA40561.1]
GH16+CBM13 (1): GCM10029949_78900 [BGA46357.1]
GH18 (5): GCM10029949_38190 [BGA42286.1]; GCM10029949_85790 [BGA47046.1]; GCM10029949_65030 [BGA44970.1]; GCM10029949_23350 (fragment) [BGA40802.1]; GCM10029949_53520 (fragment) [BGA43819.1]
GH18+CBM5 (4): GCM10029949_77610 (fragment) [BGA46228.1]; GCM10029949_93650 [BGA47832.1]; GCM10029949_53510 [BGA43818.1]; GCM10029949_24610 [BGA40928.1]
GH20 (5): GCM10029949_43970 [BGA42864.1]; GCM10029949_68200 (fragment) [BGA45287.1]; GCM10029949_14900 [BGA39957.1]; GCM10029949_55930 (fragment) [BGA44060.1]; GCM10029949_68190 (fragment) [BGA45286.1]
GH20+CBM32+CBM13 (1): GCM10029949_60830 [BGA44550.1]
GH20+CBM32+CBM32 (2): GCM10029949_55920 (fragment) [BGA44059.1]; GCM10029949_49020 [BGA43369.1]
GH23 (1): GCM10029949_76630 [BGA46130.1]
GH25 (2): GCM10029949_55160 [BGA43983.1]; GCM10029949_79880 [BGA46455.1]
GH26 (5): GCM10029949_00090 [BGA38476.1]; GCM10029949_94150 [BGA47882.1]; GCM10029949_21170 [BGA40584.1]; GCM10029949_00010 [BGA38468.1]; GCM10029949_94080 [BGA47875.1]
GH27 (3): GCM10029949_72440 (fragment) [BGA45711.1]; GCM10029949_48740 (fragment) [BGA43341.1]; GCM10029949_53730 [BGA43840.1]
GH27+CBM13 (2): GCM10029949_50990 [BGA43566.1]; GCM10029949_48750 (fragment) [BGA43342.1]
GH27+CBM51 (1): GCM10029949_15200 [BGA39987.1]
GH27+CBM51+CBM35 (1): GCM10029949_25790 [BGA41046.1]
GH27+CBM51+CBM51 (2): GCM10029949_60050 [BGA44472.1]; GCM10029949_31780 [BGA41645.1]
GH28 (1): GCM10029949_15510 [BGA40018.1]
GH29 (4): GCM10029949_58890 [BGA44356.1]; GCM10029949_90080 [BGA47475.1]; GCM10029949_57690 [BGA44236.1]; GCM10029949_17730 [BGA40240.1]
GH29+CBM32+CBM35 (1): GCM10029949_08090 [BGA39276.1]
GH29+CBM47 (1): GCM10029949_53810 [BGA43848.1]
GH29+CBM47+CBM13 (1): GCM10029949_30510 [BGA41518.1]
GH30 (1): GCM10029949_36280 [BGA42095.1]
GH31+CBM32 (1): GCM10029949_62080 [BGA44675.1]
GH31+CBM47 (1): GCM10029949_22800 [BGA40747.1]
GH31+CBM51 (1): GCM10029949_40170 [BGA42484.1]
GH35 (1): GCM10029949_90070 [BGA47474.1]
GH35+CBM13 (1): GCM10029949_22580 [BGA40725.1]
GH36 (2): GCM10029949_51220 [BGA43589.1]; GCM10029949_08020 (fragment) [BGA39269.1]
GH38 (2): GCM10029949_85830 (fragment) [BGA47050.1]; GCM10029949_85820 (fragment) [BGA47049.1]
GH42 (3): GCM10029949_30530 (fragment) [BGA41520.1]; GCM10029949_22960 [BGA40763.1]; GCM10029949_65500 [BGA45017.1]
GH43+CBM13 (1): GCM10029949_30590 [BGA41526.1]
GH46 (1): GCM10029949_15540 (fragment) [BGA40021.1]
GH59 (2): GCM10029949_59770 (fragment) [BGA44444.1]; GCM10029949_59760 (fragment) [BGA44443.1]
GH59+CBM13 (2): GCM10029949_56540 [BGA44121.1]; GCM10029949_51060 [BGA43573.1]
GH63 (2): GCM10029949_65510 (Ygjk_2) [BGA45018.1]; GCM10029949_18740 (Ygjk_1) (fragment) [BGA40341.1]
GH65 (1): GCM10029949_27420 [BGA41209.1]
GH73 (3): GCM10029949_12740 [BGA39741.1]; GCM10029949_87830 [BGA47250.1]; GCM10029949_36090 [BGA42076.1]
GH75 (1): GCM10029949_43960 [BGA42863.1]
GH81 (2): GCM10029949_18380 (fragment) [BGA40305.1]; GCM10029949_18370 (fragment) [BGA40304.1]
GH85 (1): GCM10029949_85850 (fragment) [BGA47052.1]
GH85+CBM32 (2): GCM10029949_85550 [BGA47022.1]; GCM10029949_23200 [BGA40787.1]
GH89+CBM13 (1): GCM10029949_05830 (fragment) [BGA39050.1]
GH92+CBM32+CBM32 (1): GCM10029949_20220 [BGA40489.1]
GH95 (1): GCM10029949_51040 (fragment) [BGA43571.1]
GH95+CBM13 (1): GCM10029949_57000 (fragment) [BGA44167.1]
GH95+CBM32 (2): GCM10029949_51050 (fragment) [BGA43572.1]; GCM10029949_56520 [BGA44119.1]
GH95+CBM35 (1): GCM10029949_15330 [BGA40000.1]
GH97 (1): GCM10029949_59580 [BGA44425.1]
GH101 (1): GCM10029949_31840 (fragment) [BGA41651.1]
GH101+CBM32+CBM32 (1): GCM10029949_80140 [BGA46481.1]
GH105 (1): GCM10029949_15250 (fragment) [BGA39992.1]
GH133 (1): GCM10029949_14960 [BGA39963.1]
GH136 (1): GCM10029949_34550 (fragment) [BGA41922.1]
GH136+CBM13 (2): GCM10029949_30500 [BGA41517.1]; GCM10029949_66970 (fragment) [BGA45164.1]
GH136+CBM16 (1): GCM10029949_47140 (fragment) [BGA43181.1]
GH141 (2): GCM10029949_35770 [BGA42044.1]; GCM10029949_30410 (fragment) [BGA41508.1]
GH141+CBM47 (1): GCM10029949_30420 (fragment) [BGA41509.1]
GH154 (2): GCM10029949_47150 [BGA43182.1]; GCM10029949_59920 (fragment) [BGA44459.1]
GH166 (1): GCM10029949_12630 [BGA39730.1]
GH184 (6): GCM10029949_79550 [BGA46422.1]; GCM10029949_91120 [BGA47579.1]; GCM10029949_41840 (fragment) [BGA42651.1]; GCM10029949_42880 [BGA42755.1]; GCM10029949_32600 [BGA41727.1]; GCM10029949_04710 [BGA38938.1]
GH191 (2): GCM10029949_12590 (fragment) [BGA39726.1]; GCM10029949_12580 (fragment) [BGA39725.1]
GHnc (5): GCM10029949_14950 (fragment) [BGA39962.1]; GCM10029949_42190 [BGA42686.1]; GCM10029949_57600 [BGA44227.1]; GCM10029949_59990 [BGA44466.1]; GCM10029949_82680 [BGA46735.1]
GT1 (9): GCM10029949_34410 [BGA41908.1]; GCM10029949_31970 [BGA41664.1]; GCM10029949_30300 (fragment) [BGA41497.1]; GCM10029949_55560 [BGA44023.1]; GCM10029949_39000 (fragment) [BGA42367.1]; GCM10029949_55570 (fragment) [BGA44024.1]; GCM10029949_55480 [BGA44015.1]; GCM10029949_55540 [BGA44021.1]; GCM10029949_26860 (fragment) [BGA41153.1]
GT2 (17): GCM10029949_61950 [BGA44662.1]; GCM10029949_47340 [BGA43201.1]; GCM10029949_14340 [BGA39901.1]; GCM10029949_72300 (fragment) [BGA45697.1]; GCM10029949_16420 (fragment) [BGA40109.1]; GCM10029949_21010 [BGA40568.1]; GCM10029949_77270 [BGA46194.1]; GCM10029949_14300 [BGA39897.1]; GCM10029949_84680 [BGA46935.1]; GCM10029949_72200 [BGA45687.1]; GCM10029949_14310 [BGA39898.1]; GCM10029949_14710 (fragment) [BGA39938.1]; GCM10029949_94020 (fragment) [BGA47869.1]; GCM10029949_72320 (fragment) [BGA45699.1]; GCM10029949_09650 [BGA39432.1]; GCM10029949_90770 (fragment) [BGA47544.1]; GCM10029949_72330 [BGA45700.1]
GT4 (19): GCM10029949_14750 (fragment) [BGA39942.1]; GCM10029949_43450 (fragment) [BGA42812.1]; GCM10029949_10600 [BGA39527.1]; GCM10029949_12710 (PelF) [BGA39738.1]; GCM10029949_21430 [BGA40610.1]; GCM10029949_61830 (fragment) [BGA44650.1]; GCM10029949_43460 [BGA42813.1]; GCM10029949_14980 (fragment) [BGA39965.1]; GCM10029949_77300 [BGA46197.1]; GCM10029949_60280 [BGA44495.1]; GCM10029949_14330 [BGA39900.1]; GCM10029949_61820 (fragment) [BGA44649.1]; GCM10029949_83150 (MshA) [BGA46782.1]; GCM10029949_85170 (fragment) [BGA46984.1]; GCM10029949_78120 [BGA46279.1]; GCM10029949_14970 (fragment) [BGA39964.1]; GCM10029949_70780 [BGA45545.1]; GCM10029949_72270 [BGA45694.1]; GCM10029949_85180 (fragment) [BGA46985.1]
GT8 (1): GCM10029949_30830 [BGA41550.1]
GT20 (1): GCM10029949_74010 (fragment) [BGA45868.1]
GT26 (2): GCM10029949_68060 (fragment) [BGA45273.1]; GCM10029949_94050 (fragment) [BGA47872.1]
GT28 (1): GCM10029949_50140 [BGA43481.1]
GT39 (3): GCM10029949_93660 [BGA47833.1]; GCM10029949_16300 (fragment) [BGA40097.1]; GCM10029949_16290 (fragment) [BGA40096.1]
GT51 (4): GCM10029949_89460 (Pona2) [BGA47413.1]; GCM10029949_74120 [BGA45879.1]; GCM10029949_04980 [BGA38965.1]; GCM10029949_86170 [BGA47084.1]
GT87 (2): GCM10029949_43480 [BGA42815.1]; GCM10029949_09870 (fragment) [BGA39454.1]
GT119 (1): GCM10029949_85440 (fragment) [BGA47011.1]
GT119+GT28 (1): GCM10029949_68600 (fragment) [BGA45327.1]
GTnc (1): GCM10029949_18890 [BGA40356.1]
PL6 (1): GCM10029949_15500 [BGA40017.1]
PL8 (1): GCM10029949_54030 (fragment) [BGA43870.1]
CE1 (1): GCM10029949_48660 (fragment) [BGA43333.1]
CE4 (6): GCM10029949_02890 (fragment) [BGA38756.1]; GCM10029949_20810 (fragment) [BGA40548.1]; GCM10029949_70120 [BGA45479.1]; GCM10029949_61890 [BGA44656.1]; GCM10029949_88390 [BGA47306.1]; GCM10029949_50130 [BGA43480.1]
CE4+GT2 (2): GCM10029949_19660 [BGA40433.1]; GCM10029949_21970 [BGA40664.1]
CE7 (1): GCM10029949_30360 [BGA41503.1]
CE9 (1): GCM10029949_92080 (NagA) [BGA47675.1]
CE14 (2): GCM10029949_01500 (MshB) [BGA38617.1]; GCM10029949_00750 (McA) [BGA38542.1]
AA10+CBM12 (1): GCM10029949_45150 [BGA42982.1]
CBM2 (4): GCM10029949_46050 [BGA43072.1]; GCM10029949_77470 [BGA46214.1]; GCM10029949_76080 (fragment) [BGA46075.1]; GCM10029949_49220 [BGA43389.1]
CBM2+GH18 (1): GCM10029949_61360 [BGA44603.1]
CBM2+GH6 (1): GCM10029949_49240 [BGA43391.1]
CBM5 (5): GCM10029949_49440 [BGA43411.1]; GCM10029949_20820 [BGA40549.1]; GCM10029949_54050 [BGA43872.1]; GCM10029949_71650 [BGA45632.1]; GCM10029949_38200 [BGA42287.1]
CBM6+CBM13 (3): GCM10029949_56650 [BGA44132.1]; GCM10029949_49380 [BGA43405.1]; GCM10029949_49350 (fragment) [BGA43402.1]
CBM12 (1): GCM10029949_75110 (fragment) [BGA45978.1]
CBM12+GH18 (1): GCM10029949_23340 (fragment) [BGA40801.1]
CBM13 (19): GCM10029949_30580 [BGA41525.1]; GCM10029949_22080 [BGA40675.1]; GCM10029949_25080 [BGA40975.1]; GCM10029949_56530 [BGA44120.1]; GCM10029949_28270 [BGA41294.1]; GCM10029949_57500 [BGA44217.1]; GCM10029949_33560 [BGA41823.1]; GCM10029949_33460 [BGA41813.1]; GCM10029949_30680 [BGA41535.1]; GCM10029949_29850 [BGA41452.1]; GCM10029949_92120 [BGA47679.1]; GCM10029949_90360 [BGA47503.1]; GCM10029949_35150 [BGA41982.1]; GCM10029949_59500 (fragment) [BGA44417.1]; GCM10029949_87210 [BGA47188.1]; GCM10029949_21610 (fragment) [BGA40628.1]; GCM10029949_26910 [BGA41158.1]; GCM10029949_33250 [BGA41792.1]; GCM10029949_22780 [BGA40745.1]
CBM13+CBM13 (3): GCM10029949_06000 [BGA39067.1]; GCM10029949_52460 [BGA43713.1]; GCM10029949_36690 [BGA42136.1]
CBM13+CBM32 (1): GCM10029949_20040 (fragment) [BGA40471.1]
CBM13+CBM84 (1): GCM10029949_38480 [BGA42315.1]
CBM14 (1): GCM10029949_33080 [BGA41775.1]
CBM16 (3): GCM10029949_53530 [BGA43820.1]; GCM10029949_67920 [BGA45259.1]; GCM10029949_53570 [BGA43824.1]
CBM16+GH18 (2): GCM10029949_53500 [BGA43817.1]; GCM10029949_18440 [BGA40311.1]
CBM22+CBM22+CBM13 (1): GCM10029949_29190 [BGA41386.1]
CBM32 (9): GCM10029949_56550 [BGA44122.1]; GCM10029949_02760 [BGA38743.1]; GCM10029949_43710 [BGA42838.1]; GCM10029949_38850 [BGA42352.1]; GCM10029949_56640 [BGA44131.1]; GCM10029949_27580 [BGA41225.1]; GCM10029949_19870 [BGA40454.1]; GCM10029949_22820 [BGA40749.1]; GCM10029949_48030 [BGA43270.1]
CBM32+CBM13 (1): GCM10029949_62090 (fragment) [BGA44676.1]
CBM32+CBM32+CBM13 (1): GCM10029949_36710 [BGA42138.1]
CBM32+CBM6 (1): GCM10029949_20930 [BGA40560.1]
CBM35 (1): GCM10029949_15260 [BGA39993.1]
CBM35+CBM35 (1): GCM10029949_15520 [BGA40019.1]
CBM35+CBM35+GH36 (1): GCM10029949_51150 [BGA43582.1]
CBM42 (1): GCM10029949_28610 (fragment) [BGA41328.1]
CBM47 (2): GCM10029949_59590 [BGA44426.1]; GCM10029949_42420 [BGA42709.1]
CBM47+CBM47+GH29 (1): GCM10029949_56970 [BGA44164.1]
CBM50 (3): GCM10029949_62550 [BGA44722.1]; GCM10029949_41380 [BGA42605.1]; GCM10029949_10480 [BGA39515.1]
CBM51+CBM51 (1): GCM10029949_72430 (fragment) [BGA45710.1]
CBM56+GH64 (1): GCM10029949_20920 [BGA40559.1]
CBM87 (2): GCM10029949_13720 [BGA39839.1]; GCM10029949_29820 [BGA41449.1]
CBMnc (1): GCM10029949_22090 [BGA40676.1]